One subsystem of Photobacterium_sp__A22_bc66__testmultiplegenomes_RAST_fbamodel_SEED_model (TheMEMOLab/SalmonMicrobialGenomeAtlas_SMGA), a genome-scale metabolic model of Photobacterium sp.: 165 reactions and 264 genes (part 1 of 2).
The model file names no subsystems; reactions are grouped by the subsystem or pathway that their identifiers have in BiGG, VMH, KEGG or MetaCyc, so a group may be only a fragment of its pathway.

1. Transport of dicarboxylates extracellular, EC 2.A.56.-.-
   H+ [extracellular_0] + Fumarate [extracellular_0] <=> H+ [cytosol_0] + Fumarate [cytosol_0]
   Genes: (Photobacterium_sp._A22_bc66__testmultiplegenomes.RAST.CDS.5158 or Photobacterium_sp._A22_bc66__testmultiplegenomes.RAST.CDS.2848) or Photobacterium_sp._A22_bc66__testmultiplegenomes.RAST.CDS.4859 or Photobacterium_sp._A22_bc66__testmultiplegenomes.RAST.CDS.165

2. hydrogenase (ubiquinone-8: 2 protons) (periplasm), EC 1.18.99.1
   2 H+ [cytosol_0] + H2 [cytosol_0] + Ubiquinone-8 [cytosol_0] => 2 H+ [extracellular_0] + Ubiquinol-8 [cytosol_0]
   Genes: Photobacterium_sp._A22_bc66__testmultiplegenomes.RAST.CDS.1266 and Photobacterium_sp._A22_bc66__testmultiplegenomes.RAST.CDS.1265 and Photobacterium_sp._A22_bc66__testmultiplegenomes.RAST.CDS.1264 and Photobacterium_sp._A22_bc66__testmultiplegenomes.RAST.CDS.1413 and Photobacterium_sp._A22_bc66__testmultiplegenomes.RAST.CDS.1267

3. NAD(P) transhydrogenase (periplasm), EC 1.6.1.1
   NADH [cytosol_0] + NADP [cytosol_0] + 2 H+ [extracellular_0] => NAD [cytosol_0] + NADPH [cytosol_0] + 2 H+ [cytosol_0]
   Genes: Photobacterium_sp._A22_bc66__testmultiplegenomes.RAST.CDS.3781 or Photobacterium_sp._A22_bc66__testmultiplegenomes.RAST.CDS.3780 or Photobacterium_sp._A22_bc66__testmultiplegenomes.RAST.CDS.3781 or Photobacterium_sp._A22_bc66__testmultiplegenomes.RAST.CDS.228

4. Ammonia transport via diffusion
   NH3 [extracellular_0] <=> NH3 [cytosol_0]
   Genes: Photobacterium_sp._A22_bc66__testmultiplegenomes.RAST.CDS.818 or Photobacterium_sp._A22_bc66__testmultiplegenomes.RAST.CDS.5033

5. phosphate transporting ATPase, EC 3.6.3.27, 3.A.1.7.-, 7.3.2.1
   H2O [cytosol_0] + ATP [cytosol_0] + Phosphate [extracellular_0] => ADP [cytosol_0] + 2 Phosphate [cytosol_0] + H+ [cytosol_0]
   Genes: (Photobacterium_sp._A22_bc66__testmultiplegenomes.RAST.CDS.3802 or Photobacterium_sp._A22_bc66__testmultiplegenomes.RAST.CDS.2655 or Photobacterium_sp._A22_bc66__testmultiplegenomes.RAST.CDS.3296) or (Photobacterium_sp._A22_bc66__testmultiplegenomes.RAST.CDS.3291 or Photobacterium_sp._A22_bc66__testmultiplegenomes.RAST.CDS.2656) or (Photobacterium_sp._A22_bc66__testmultiplegenomes.RAST.CDS.2658 or Photobacterium_sp._A22_bc66__testmultiplegenomes.RAST.CDS.3288) or (Photobacterium_sp._A22_bc66__testmultiplegenomes.RAST.CDS.3337 or Photobacterium_sp._A22_bc66__testmultiplegenomes.RAST.CDS.2015 or Photobacterium_sp._A22_bc66__testmultiplegenomes.RAST.CDS.5023) or (Photobacterium_sp._A22_bc66__testmultiplegenomes.RAST.CDS.3289 or Photobacterium_sp._A22_bc66__testmultiplegenomes.RAST.CDS.3290 or Photobacterium_sp._A22_bc66__testmultiplegenomes.RAST.CDS.2657)

6. acetate reversible transport via proton symport, EC 2.A.1.13.-
   Acetate [extracellular_0] + H+ [extracellular_0] <=> Acetate [cytosol_0] + H+ [cytosol_0]
   Genes: Photobacterium_sp._A22_bc66__testmultiplegenomes.RAST.CDS.1549

7. L-lactate reversible transport via proton symport
   H+ [extracellular_0] + L-Lactate [extracellular_0] <=> H+ [cytosol_0] + L-Lactate [cytosol_0]
   Genes: Photobacterium_sp._A22_bc66__testmultiplegenomes.RAST.CDS.1607 or Photobacterium_sp._A22_bc66__testmultiplegenomes.RAST.CDS.2615

8. Inorganic phosphate transporter, EC 2.A.20.-.-
   Phosphate [cytosol_0] + H+ [cytosol_0] => Phosphate [extracellular_0] + H+ [extracellular_0]
   Genes: Photobacterium_sp._A22_bc66__testmultiplegenomes.RAST.CDS.3536

9. formate transport in via proton symport
   Formate [extracellular_0] + H+ [extracellular_0] <=> Formate [cytosol_0] + H+ [cytosol_0]
   Genes: Photobacterium_sp._A22_bc66__testmultiplegenomes.RAST.CDS.1170 or Photobacterium_sp._A22_bc66__testmultiplegenomes.RAST.CDS.3818

10. formate dehydrogenase (quinone-8: 2 protons), EC 1.2.2.1
   Formate [cytosol_0] + 3 H+ [cytosol_0] + Ubiquinone-8 [cytosol_0] => CO2 [cytosol_0] + 2 H+ [extracellular_0] + Ubiquinol-8 [cytosol_0]
   Genes: (Photobacterium_sp._A22_bc66__testmultiplegenomes.RAST.CDS.1272 or Photobacterium_sp._A22_bc66__testmultiplegenomes.RAST.CDS.3817 or Photobacterium_sp._A22_bc66__testmultiplegenomes.RAST.CDS.1271) and (Photobacterium_sp._A22_bc66__testmultiplegenomes.RAST.CDS.2155 or Photobacterium_sp._A22_bc66__testmultiplegenomes.RAST.CDS.2154)

11. Nitrate reductase (Menaquinol-8) (periplasm)
   2 H+ [cytosol_0] + Nitrate [cytosol_0] + Menaquinol 8 [cytosol_0] => H2O [cytosol_0] + 2 H+ [extracellular_0] + Nitrite [cytosol_0] + Menaquinone 8 [cytosol_0]
   Genes: (Photobacterium_sp._A22_bc66__testmultiplegenomes.RAST.CDS.5272 or Photobacterium_sp._A22_bc66__testmultiplegenomes.RAST.CDS.1436 or Photobacterium_sp._A22_bc66__testmultiplegenomes.RAST.CDS.1437) or (Photobacterium_sp._A22_bc66__testmultiplegenomes.RAST.CDS.1440 or Photobacterium_sp._A22_bc66__testmultiplegenomes.RAST.CDS.2594)

12. Nitrate reductase (Ubiquinol-8) (periplasm), EC 1.7.99.4
   2 H+ [cytosol_0] + Nitrate [cytosol_0] + Ubiquinol-8 [cytosol_0] => H2O [cytosol_0] + 2 H+ [extracellular_0] + Nitrite [cytosol_0] + Ubiquinone-8 [cytosol_0]
   Genes: ((Photobacterium_sp._A22_bc66__testmultiplegenomes.RAST.CDS.3165 or Photobacterium_sp._A22_bc66__testmultiplegenomes.RAST.CDS.2447) and (Photobacterium_sp._A22_bc66__testmultiplegenomes.RAST.CDS.2448 or Photobacterium_sp._A22_bc66__testmultiplegenomes.RAST.CDS.3166)) or (Photobacterium_sp._A22_bc66__testmultiplegenomes.RAST.CDS.1437 or Photobacterium_sp._A22_bc66__testmultiplegenomes.RAST.CDS.1436 or Photobacterium_sp._A22_bc66__testmultiplegenomes.RAST.CDS.5272)

13. D glucose transport via PEP Pyr PTS
   D-Glucose [extracellular_0] + Phosphoenolpyruvate [cytosol_0] => Pyruvate [cytosol_0] + D-glucose-6-phosphate [cytosol_0]
   Genes: (Photobacterium_sp._A22_bc66__testmultiplegenomes.RAST.CDS.3156 or Photobacterium_sp._A22_bc66__testmultiplegenomes.RAST.CDS.3900) or (Photobacterium_sp._A22_bc66__testmultiplegenomes.RAST.CDS.4451 or Photobacterium_sp._A22_bc66__testmultiplegenomes.RAST.CDS.3157) or (Photobacterium_sp._A22_bc66__testmultiplegenomes.RAST.CDS.2085 or Photobacterium_sp._A22_bc66__testmultiplegenomes.RAST.CDS.2822) or Photobacterium_sp._A22_bc66__testmultiplegenomes.RAST.CDS.5280 or Photobacterium_sp._A22_bc66__testmultiplegenomes.RAST.CDS.3155 or (Photobacterium_sp._A22_bc66__testmultiplegenomes.RAST.CDS.2085 or Photobacterium_sp._A22_bc66__testmultiplegenomes.RAST.CDS.2822)

14. salicin transport via PEP:Pyr PTS
   Phosphoenolpyruvate [cytosol_0] + Salicin [extracellular_0] <=> Pyruvate [cytosol_0] + Salicin-6P [cytosol_0]
   Genes: Photobacterium_sp._A22_bc66__testmultiplegenomes.RAST.CDS.3156 or Photobacterium_sp._A22_bc66__testmultiplegenomes.RAST.CDS.3900

15. D-glucosamine transport via PEP:Pyr PTS
   Phosphoenolpyruvate [cytosol_0] + GLUM [extracellular_0] <=> Pyruvate [cytosol_0] + D-Glucosamine phosphate [cytosol_0]
   Genes: Photobacterium_sp._A22_bc66__testmultiplegenomes.RAST.CDS.3900 or Photobacterium_sp._A22_bc66__testmultiplegenomes.RAST.CDS.3156

16. D-fructose transport via PEP:Pyr PTS
   Phosphoenolpyruvate [cytosol_0] + D-Fructose [extracellular_0] <=> Pyruvate [cytosol_0] + D-fructose-1-phosphate [cytosol_0]
   Genes: (Photobacterium_sp._A22_bc66__testmultiplegenomes.RAST.CDS.2472 or Photobacterium_sp._A22_bc66__testmultiplegenomes.RAST.CDS.2368) or (Photobacterium_sp._A22_bc66__testmultiplegenomes.RAST.CDS.3904 and (Photobacterium_sp._A22_bc66__testmultiplegenomes.RAST.CDS.3156 or Photobacterium_sp._A22_bc66__testmultiplegenomes.RAST.CDS.3900)) or Photobacterium_sp._A22_bc66__testmultiplegenomes.RAST.CDS.2368 or (Photobacterium_sp._A22_bc66__testmultiplegenomes.RAST.CDS.2472 or Photobacterium_sp._A22_bc66__testmultiplegenomes.RAST.CDS.2365) or (Photobacterium_sp._A22_bc66__testmultiplegenomes.RAST.CDS.2365 or Photobacterium_sp._A22_bc66__testmultiplegenomes.RAST.CDS.2472)

17. mannitol transport via PEP:Pyr PTS
   Phosphoenolpyruvate [cytosol_0] + D-Mannitol [extracellular_0] <=> Pyruvate [cytosol_0] + D-mannitol-1-phosphate [cytosol_0]
   Genes: (Photobacterium_sp._A22_bc66__testmultiplegenomes.RAST.CDS.3156 or Photobacterium_sp._A22_bc66__testmultiplegenomes.RAST.CDS.3900) or Photobacterium_sp._A22_bc66__testmultiplegenomes.RAST.CDS.5018 or Photobacterium_sp._A22_bc66__testmultiplegenomes.RAST.CDS.5018 or Photobacterium_sp._A22_bc66__testmultiplegenomes.RAST.CDS.5018

18. maltose transport via PEP:Pyr PTS
   Phosphoenolpyruvate [cytosol_0] + Maltose [extracellular_0] <=> Pyruvate [cytosol_0] + maltose-6-phosphate [cytosol_0]
   Genes: (Photobacterium_sp._A22_bc66__testmultiplegenomes.RAST.CDS.4778 or Photobacterium_sp._A22_bc66__testmultiplegenomes.RAST.CDS.5099 or Photobacterium_sp._A22_bc66__testmultiplegenomes.RAST.CDS.5070) or (Photobacterium_sp._A22_bc66__testmultiplegenomes.RAST.CDS.3900 or Photobacterium_sp._A22_bc66__testmultiplegenomes.RAST.CDS.3156)

19. sucrose transport via PEP:Pyr PTS
   Phosphoenolpyruvate [cytosol_0] + Sucrose [extracellular_0] <=> Pyruvate [cytosol_0] + 6-Phosphosucrose [cytosol_0]
   Genes: Photobacterium_sp._A22_bc66__testmultiplegenomes.RAST.CDS.3900 or Photobacterium_sp._A22_bc66__testmultiplegenomes.RAST.CDS.3156

20. Galactitol transport via PEP:Pyr PTS
   Phosphoenolpyruvate [cytosol_0] + Dulcose [extracellular_0] <=> Pyruvate [cytosol_0] + Galactitol 1-phosphate [cytosol_0]
   Genes: Photobacterium_sp._A22_bc66__testmultiplegenomes.RAST.CDS.3156 or Photobacterium_sp._A22_bc66__testmultiplegenomes.RAST.CDS.3900

21. N-Acetyl-D-glucosamine transport via PEP:Pyr PTS
   Phosphoenolpyruvate [cytosol_0] + N-Acetyl-D-glucosamine [extracellular_0] <=> Pyruvate [cytosol_0] + N-Acetyl-D-glucosamine 6-phosphate [cytosol_0]
   Genes: Photobacterium_sp._A22_bc66__testmultiplegenomes.RAST.CDS.3156 or Photobacterium_sp._A22_bc66__testmultiplegenomes.RAST.CDS.3900

22. arbutin transport via PEP:Pyr PTS
   Phosphoenolpyruvate [cytosol_0] + Ursin [extracellular_0] <=> Pyruvate [cytosol_0] + Arbutin-6P [cytosol_0]
   Genes: Photobacterium_sp._A22_bc66__testmultiplegenomes.RAST.CDS.3156 or Photobacterium_sp._A22_bc66__testmultiplegenomes.RAST.CDS.3900

23. Fructose transport via PEP:Pyr PTS (f6p generating) (periplasm)
   Phosphoenolpyruvate [cytosol_0] + D-Fructose [extracellular_0] <=> Pyruvate [cytosol_0] + D-fructose-6-phosphate [cytosol_0]
   Genes: Photobacterium_sp._A22_bc66__testmultiplegenomes.RAST.CDS.1976

24. D-sorbitol transport via PEP:Pyr PTS (periplasm)
   Phosphoenolpyruvate [cytosol_0] + Sorbitol [extracellular_0] <=> Pyruvate [cytosol_0] + Sorbitol 6-phosphate [cytosol_0]
   Genes: Photobacterium_sp._A22_bc66__testmultiplegenomes.RAST.CDS.3900 or Photobacterium_sp._A22_bc66__testmultiplegenomes.RAST.CDS.3156

25. D-mannose transport via PEP:Pyr PTS
   Phosphoenolpyruvate [cytosol_0] + D-Mannose [extracellular_0] <=> Pyruvate [cytosol_0] + D-mannose-6-phosphate [cytosol_0]
   Genes: Photobacterium_sp._A22_bc66__testmultiplegenomes.RAST.CDS.1978 or (Photobacterium_sp._A22_bc66__testmultiplegenomes.RAST.CDS.3156 or Photobacterium_sp._A22_bc66__testmultiplegenomes.RAST.CDS.3900) or (Photobacterium_sp._A22_bc66__testmultiplegenomes.RAST.CDS.1198 or Photobacterium_sp._A22_bc66__testmultiplegenomes.RAST.CDS.1197) or (Photobacterium_sp._A22_bc66__testmultiplegenomes.RAST.CDS.1198 or Photobacterium_sp._A22_bc66__testmultiplegenomes.RAST.CDS.1197) or (Photobacterium_sp._A22_bc66__testmultiplegenomes.RAST.CDS.1977 or Photobacterium_sp._A22_bc66__testmultiplegenomes.RAST.CDS.1198 or Photobacterium_sp._A22_bc66__testmultiplegenomes.RAST.CDS.1197) or Photobacterium_sp._A22_bc66__testmultiplegenomes.RAST.CDS.1976

26. trehalose transport via PEP:Pyr PTS
   Phosphoenolpyruvate [cytosol_0] + TRHL [extracellular_0] <=> Pyruvate [cytosol_0] + Trehalose 6-phosphate [cytosol_0]
   Genes: Photobacterium_sp._A22_bc66__testmultiplegenomes.RAST.CDS.2797 or Photobacterium_sp._A22_bc66__testmultiplegenomes.RAST.CDS.2797 or (Photobacterium_sp._A22_bc66__testmultiplegenomes.RAST.CDS.3156 or Photobacterium_sp._A22_bc66__testmultiplegenomes.RAST.CDS.3900)

27. cellobiose transport via PEP:Pyr PTS
   Phosphoenolpyruvate [cytosol_0] + CELB [extracellular_0] <=> Pyruvate [cytosol_0] + cellobiose 6-phoshate [cytosol_0]
   Genes: (Photobacterium_sp._A22_bc66__testmultiplegenomes.RAST.CDS.1150 or Photobacterium_sp._A22_bc66__testmultiplegenomes.RAST.CDS.2471) or Photobacterium_sp._A22_bc66__testmultiplegenomes.RAST.CDS.1149 or Photobacterium_sp._A22_bc66__testmultiplegenomes.RAST.CDS.1148

28. Mannose-6-phosphate transport via phosphate antiport (periplasm)
   2 Phosphate [cytosol_0] + D-mannose-6-phosphate [extracellular_0] <=> 2 Phosphate [extracellular_0] + D-mannose-6-phosphate [cytosol_0]
   Genes: Photobacterium_sp._A22_bc66__testmultiplegenomes.RAST.CDS.1620

29. Glucose-6-phosphate transport via phosphate antiport
   2 Phosphate [cytosol_0] + D-glucose-6-phosphate [extracellular_0] <=> 2 Phosphate [extracellular_0] + D-glucose-6-phosphate [cytosol_0]
   Genes: Photobacterium_sp._A22_bc66__testmultiplegenomes.RAST.CDS.1620

30. phosphate transport inout via three Na plus symporter, EC 2.A.58.-.-
   Phosphate [extracellular_0] + 3 Na+ [extracellular_0] => Phosphate [cytosol_0] + 3 Na+ [cytosol_0]
   Genes: Photobacterium_sp._A22_bc66__testmultiplegenomes.RAST.CDS.3410

31. sulfate transport in via proton symport, EC 2.A.53.-.-
   Sulfate [extracellular_0] + H+ [extracellular_0] <=> Sulfate [cytosol_0] + H+ [cytosol_0]
   Genes: Photobacterium_sp._A22_bc66__testmultiplegenomes.RAST.CDS.1050 or Photobacterium_sp._A22_bc66__testmultiplegenomes.RAST.CDS.2840 or Photobacterium_sp._A22_bc66__testmultiplegenomes.RAST.CDS.1651

32. O2 transport via diffusion
   O2 [extracellular_0] => O2 [cytosol_0]
   Genes: unknown gene

33. Nitrate reductase cytochrome-c type (2 protons translocated)
   3 H+ [extracellular_0] + Nitrate [cytosol_0] + Cytochrome-C-red [cytosol_0] => H2O [cytosol_0] + Nitrite [cytosol_0] + Cytochrome-C-ox [cytosol_0]
   Genes: (Photobacterium_sp._A22_bc66__testmultiplegenomes.RAST.CDS.2595 or Photobacterium_sp._A22_bc66__testmultiplegenomes.RAST.CDS.1441) or (Photobacterium_sp._A22_bc66__testmultiplegenomes.RAST.CDS.3165 or Photobacterium_sp._A22_bc66__testmultiplegenomes.RAST.CDS.2447) or (Photobacterium_sp._A22_bc66__testmultiplegenomes.RAST.CDS.3166 or Photobacterium_sp._A22_bc66__testmultiplegenomes.RAST.CDS.2448) or (Photobacterium_sp._A22_bc66__testmultiplegenomes.RAST.CDS.2449 or Photobacterium_sp._A22_bc66__testmultiplegenomes.RAST.CDS.3167 or Photobacterium_sp._A22_bc66__testmultiplegenomes.RAST.CDS.2450) or (Photobacterium_sp._A22_bc66__testmultiplegenomes.RAST.CDS.1437 or Photobacterium_sp._A22_bc66__testmultiplegenomes.RAST.CDS.5272 or Photobacterium_sp._A22_bc66__testmultiplegenomes.RAST.CDS.1436) or (Photobacterium_sp._A22_bc66__testmultiplegenomes.RAST.CDS.1440 or Photobacterium_sp._A22_bc66__testmultiplegenomes.RAST.CDS.2594)

34. CO2 transporter via diffusion
   CO2 [extracellular_0] <=> CO2 [cytosol_0]
   Genes: unknown gene

35. Methane Transport
   Methane [extracellular_0] <=> Methane [cytosol_0]
   Genes: unknown gene

36. Proton sodium antiport
   2 H+ [cytosol_0] + Na+ [extracellular_0] <=> 2 H+ [extracellular_0] + Na+ [cytosol_0]
   Genes: Photobacterium_sp._A22_bc66__testmultiplegenomes.RAST.CDS.2114 or Photobacterium_sp._A22_bc66__testmultiplegenomes.RAST.CDS.1064 or (Photobacterium_sp._A22_bc66__testmultiplegenomes.RAST.CDS.421 or Photobacterium_sp._A22_bc66__testmultiplegenomes.RAST.CDS.420) or (Photobacterium_sp._A22_bc66__testmultiplegenomes.RAST.CDS.2949 and Photobacterium_sp._A22_bc66__testmultiplegenomes.RAST.CDS.1865) or Photobacterium_sp._A22_bc66__testmultiplegenomes.RAST.CDS.2949 or Photobacterium_sp._A22_bc66__testmultiplegenomes.RAST.CDS.355 or Photobacterium_sp._A22_bc66__testmultiplegenomes.RAST.CDS.3408 or Photobacterium_sp._A22_bc66__testmultiplegenomes.RAST.CDS.3084 or Photobacterium_sp._A22_bc66__testmultiplegenomes.RAST.CDS.3086 or Photobacterium_sp._A22_bc66__testmultiplegenomes.RAST.CDS.3083 or Photobacterium_sp._A22_bc66__testmultiplegenomes.RAST.CDS.3085 or Photobacterium_sp._A22_bc66__testmultiplegenomes.RAST.CDS.4301 or Photobacterium_sp._A22_bc66__testmultiplegenomes.RAST.CDS.779 or Photobacterium_sp._A22_bc66__testmultiplegenomes.RAST.CDS.1545

37. hydrogen transport via diffusion (extracellular to periplasm)
   H2 [cytosol_0] <=> H2 [extracellular_0]
   Genes: unknown gene

38. H2Ot5
   H2O [extracellular_0] <=> H2O [cytosol_0]
   Genes: Photobacterium_sp._A22_bc66__testmultiplegenomes.RAST.CDS.2697

39. Transport of succinate extracellular, EC 2.A.56.-.-
   Succinate [extracellular_0] + H+ [extracellular_0] <=> Succinate [cytosol_0] + H+ [cytosol_0]
   Genes: Photobacterium_sp._A22_bc66__testmultiplegenomes.RAST.CDS.1549 or (Photobacterium_sp._A22_bc66__testmultiplegenomes.RAST.CDS.5158 or Photobacterium_sp._A22_bc66__testmultiplegenomes.RAST.CDS.2848) or Photobacterium_sp._A22_bc66__testmultiplegenomes.RAST.CDS.4859 or Photobacterium_sp._A22_bc66__testmultiplegenomes.RAST.CDS.165

40. L-methionine R-oxide transport via ABC system
   H2O [cytosol_0] + ATP [cytosol_0] + L-methionine R-oxide [extracellular_0] => ADP [cytosol_0] + Phosphate [cytosol_0] + H+ [cytosol_0] + L-methionine R-oxide [cytosol_0]
   Genes: Photobacterium_sp._A22_bc66__testmultiplegenomes.RAST.CDS.1029 and (Photobacterium_sp._A22_bc66__testmultiplegenomes.RAST.CDS.1030 or Photobacterium_sp._A22_bc66__testmultiplegenomes.RAST.CDS.1031)

41. Lead (Pb+2) ABC transporter
   H2O [cytosol_0] + ATP [cytosol_0] + Pb [cytosol_0] => ADP [cytosol_0] + Phosphate [cytosol_0] + H+ [cytosol_0] + Pb [extracellular_0]
   Genes: Photobacterium_sp._A22_bc66__testmultiplegenomes.RAST.CDS.5056 or Photobacterium_sp._A22_bc66__testmultiplegenomes.RAST.CDS.1118 or Photobacterium_sp._A22_bc66__testmultiplegenomes.RAST.CDS.1117 or Photobacterium_sp._A22_bc66__testmultiplegenomes.RAST.CDS.2803 or Photobacterium_sp._A22_bc66__testmultiplegenomes.RAST.CDS.2804

42. oligopeptide transporting ATPase, EC 3.6.3.23, 3.A.1.5.-
   H2O [cytosol_0] + ATP [cytosol_0] + L-alanylglycine [extracellular_0] => ADP [cytosol_0] + Phosphate [cytosol_0] + H+ [cytosol_0] + L-alanylglycine [cytosol_0]
   Genes: Photobacterium_sp._A22_bc66__testmultiplegenomes.RAST.CDS.5526

43. Dipeptide transport via ABC system (ala-thr), EC 3.A.1.5.-
   H2O [cytosol_0] + ATP [cytosol_0] + ala-L-Thr-L [extracellular_0] => ADP [cytosol_0] + Phosphate [cytosol_0] + H+ [cytosol_0] + ala-L-Thr-L [cytosol_0]
   Genes: Photobacterium_sp._A22_bc66__testmultiplegenomes.RAST.CDS.5526

44. phosphate ABC transporter permease protein
   PPi [cytosol_0] + H+ [cytosol_0] => PPi [extracellular_0] + H+ [extracellular_0]
   Genes: Photobacterium_sp._A22_bc66__testmultiplegenomes.RAST.CDS.3536

45. Dipeptide transport via ABC system (ala-glu), EC 3.A.1.5.-
   H2O [cytosol_0] + ATP [cytosol_0] + ala-L-glu-L [extracellular_0] => ADP [cytosol_0] + Phosphate [cytosol_0] + H+ [cytosol_0] + ala-L-glu-L [cytosol_0]
   Genes: Photobacterium_sp._A22_bc66__testmultiplegenomes.RAST.CDS.5526

46. Cadmium translocating P type ATPase, EC 3.6.3.3, 3.6.3.46, 3.A.3.-.-
   H2O [cytosol_0] + ATP [cytosol_0] + Cd2+ [cytosol_0] => ADP [cytosol_0] + Phosphate [cytosol_0] + H+ [cytosol_0] + Cd2+ [extracellular_0]
   Genes: Photobacterium_sp._A22_bc66__testmultiplegenomes.RAST.CDS.2803 or Photobacterium_sp._A22_bc66__testmultiplegenomes.RAST.CDS.2804 or Photobacterium_sp._A22_bc66__testmultiplegenomes.RAST.CDS.1117 or Photobacterium_sp._A22_bc66__testmultiplegenomes.RAST.CDS.1118 or Photobacterium_sp._A22_bc66__testmultiplegenomes.RAST.CDS.5056

47. cadminum transport out via antiport
   H+ [extracellular_0] + K+ [extracellular_0] + Cd2+ [cytosol_0] <=> H+ [cytosol_0] + K+ [cytosol_0] + Cd2+ [extracellular_0]
   Genes: Photobacterium_sp._A22_bc66__testmultiplegenomes.RAST.CDS.3031

48. Cob(1)alamin transport via ABC system (periplasm), EC 3.6.3.33
   H2O [cytosol_0] + ATP [cytosol_0] + Cbl [extracellular_0] => ADP [cytosol_0] + Phosphate [cytosol_0] + H+ [cytosol_0] + Cbl [cytosol_0]
   Genes: Photobacterium_sp._A22_bc66__testmultiplegenomes.RAST.CDS.224 or Photobacterium_sp._A22_bc66__testmultiplegenomes.RAST.CDS.3462 or Photobacterium_sp._A22_bc66__testmultiplegenomes.RAST.CDS.1862 or Photobacterium_sp._A22_bc66__testmultiplegenomes.RAST.CDS.1863

49. ATP phosphohydrolase glycerol 3 phosphate importing, EC 3.6.3.20, 7.6.2.j
   H2O [cytosol_0] + ATP [cytosol_0] + Glycerol-3-phosphate [extracellular_0] => ADP [cytosol_0] + Phosphate [cytosol_0] + H+ [cytosol_0] + Glycerol-3-phosphate [cytosol_0]
   Genes: Photobacterium_sp._A22_bc66__testmultiplegenomes.RAST.CDS.4911 or Photobacterium_sp._A22_bc66__testmultiplegenomes.RAST.CDS.4910

50. glycerol-3-phosphate transport in via proton symport
   H+ [extracellular_0] + Glycerol-3-phosphate [extracellular_0] <=> H+ [cytosol_0] + Glycerol-3-phosphate [cytosol_0]
   Genes: Photobacterium_sp._A22_bc66__testmultiplegenomes.RAST.CDS.477

51. Succintate transport via proton symport (3 H)
   Succinate [extracellular_0] + 3 H+ [extracellular_0] => Succinate [cytosol_0] + 3 H+ [cytosol_0]
   Genes: (Photobacterium_sp._A22_bc66__testmultiplegenomes.RAST.CDS.2848 or Photobacterium_sp._A22_bc66__testmultiplegenomes.RAST.CDS.5158) or Photobacterium_sp._A22_bc66__testmultiplegenomes.RAST.CDS.165

52. calcium transport in/out via proton antiporter, EC 2.A.19.-.-
   Ca2+ [cytosol_0] + H+ [extracellular_0] <=> Ca2+ [extracellular_0] + H+ [cytosol_0]
   Genes: Photobacterium_sp._A22_bc66__testmultiplegenomes.RAST.CDS.749 or Photobacterium_sp._A22_bc66__testmultiplegenomes.RAST.CDS.3912

53. L-arabinose transport via proton symport
   H+ [extracellular_0] + L-Arabinose [extracellular_0] <=> H+ [cytosol_0] + L-Arabinose [cytosol_0]
   Genes: Photobacterium_sp._A22_bc66__testmultiplegenomes.RAST.CDS.4452

54. oligopeptide transporting ATPase, EC 3.6.3.23, 3.A.1.5.-
   H2O [cytosol_0] + ATP [cytosol_0] + Cys-Gly [extracellular_0] => ADP [cytosol_0] + Phosphate [cytosol_0] + H+ [cytosol_0] + Cys-Gly [cytosol_0]
   Genes: Photobacterium_sp._A22_bc66__testmultiplegenomes.RAST.CDS.5526 or Photobacterium_sp._A22_bc66__testmultiplegenomes.RAST.CDS.418 or Photobacterium_sp._A22_bc66__testmultiplegenomes.RAST.CDS.416 or (Photobacterium_sp._A22_bc66__testmultiplegenomes.RAST.CDS.414 or Photobacterium_sp._A22_bc66__testmultiplegenomes.RAST.CDS.415)

55. nickel transport via ABC system, EC 3.6.3.24, 7.2.2.i
   H2O [cytosol_0] + ATP [cytosol_0] + Ni2+ [extracellular_0] => ADP [cytosol_0] + Phosphate [cytosol_0] + H+ [cytosol_0] + Ni2+ [cytosol_0]
   Genes: (Photobacterium_sp._A22_bc66__testmultiplegenomes.RAST.CDS.1037 or Photobacterium_sp._A22_bc66__testmultiplegenomes.RAST.CDS.1038) or Photobacterium_sp._A22_bc66__testmultiplegenomes.RAST.CDS.1035 or (Photobacterium_sp._A22_bc66__testmultiplegenomes.RAST.CDS.417 or Photobacterium_sp._A22_bc66__testmultiplegenomes.RAST.CDS.1034)

56. potassium irreversible transport via proton symporter, EC 2.A.37.-.-
   H+ [extracellular_0] + K+ [extracellular_0] <=> H+ [cytosol_0] + K+ [cytosol_0]
   Genes: Photobacterium_sp._A22_bc66__testmultiplegenomes.RAST.CDS.331 or (Photobacterium_sp._A22_bc66__testmultiplegenomes.RAST.CDS.332 or Photobacterium_sp._A22_bc66__testmultiplegenomes.RAST.CDS.333 or Photobacterium_sp._A22_bc66__testmultiplegenomes.RAST.CDS.401)

57. NMN permease (periplasm)
   Nicotinamide ribonucleotide [extracellular_0] <=> Nicotinamide ribonucleotide [cytosol_0]
   Genes: Photobacterium_sp._A22_bc66__testmultiplegenomes.RAST.CDS.2592

58. oligopeptide transporting ATPase, EC 3.6.3.23, 3.A.1.5.-
   H2O [cytosol_0] + ATP [cytosol_0] + Gly-Met [extracellular_0] => ADP [cytosol_0] + Phosphate [cytosol_0] + H+ [cytosol_0] + Gly-Met [cytosol_0]
   Genes: Photobacterium_sp._A22_bc66__testmultiplegenomes.RAST.CDS.5526

59. nonpolar amino acid transporting ATPase, EC 3.6.3.22
   H2O [cytosol_0] + ATP [cytosol_0] + L-Methionine [extracellular_0] => ADP [cytosol_0] + Phosphate [cytosol_0] + L-Methionine [cytosol_0] + H+ [cytosol_0]
   Genes: ((Photobacterium_sp._A22_bc66__testmultiplegenomes.RAST.CDS.1031 or Photobacterium_sp._A22_bc66__testmultiplegenomes.RAST.CDS.1030) and Photobacterium_sp._A22_bc66__testmultiplegenomes.RAST.CDS.1029) or (Photobacterium_sp._A22_bc66__testmultiplegenomes.RAST.CDS.1032 or Photobacterium_sp._A22_bc66__testmultiplegenomes.RAST.CDS.4880)

60. L-methionine reversible transport via proton symport
   H+ [extracellular_0] + L-Methionine [extracellular_0] <=> L-Methionine [cytosol_0] + H+ [cytosol_0]
   Genes: unknown gene

61. Transport of citrate extracellular, EC 2.A.1.6.-
   H+ [extracellular_0] + Citrate [extracellular_0] <=> H+ [cytosol_0] + Citrate [cytosol_0]
   Genes: Photobacterium_sp._A22_bc66__testmultiplegenomes.RAST.CDS.5152

62. Hexadecanoate transport via proton symport
   H+ [extracellular_0] + Palmitate [extracellular_0] <=> H+ [cytosol_0] + Palmitate [cytosol_0]
   Genes: Photobacterium_sp._A22_bc66__testmultiplegenomes.RAST.CDS.2701 or Photobacterium_sp._A22_bc66__testmultiplegenomes.RAST.CDS.3076 or Photobacterium_sp._A22_bc66__testmultiplegenomes.RAST.CDS.1394 or Photobacterium_sp._A22_bc66__testmultiplegenomes.RAST.CDS.4285 or Photobacterium_sp._A22_bc66__testmultiplegenomes.RAST.CDS.4286 or Photobacterium_sp._A22_bc66__testmultiplegenomes.RAST.CDS.3075

63. ATP phosphohydrolase polar amino acid importing, EC 3.6.3.21
   H2O [cytosol_0] + ATP [cytosol_0] + L-Histidine [extracellular_0] => ADP [cytosol_0] + Phosphate [cytosol_0] + H+ [cytosol_0] + L-Histidine [cytosol_0]
   Genes: (Photobacterium_sp._A22_bc66__testmultiplegenomes.RAST.CDS.4097 or Photobacterium_sp._A22_bc66__testmultiplegenomes.RAST.CDS.1179) or Photobacterium_sp._A22_bc66__testmultiplegenomes.RAST.CDS.1181

64. HISt2
   L-Histidine [extracellular_0] + H+ [extracellular_0] <=> H+ [cytosol_0] + L-Histidine [cytosol_0]
   Genes: unknown gene

65. oligopeptide transporting ATPase, EC 3.6.3.23, 3.A.1.5.-
   H2O [cytosol_0] + ATP [cytosol_0] + ala-L-asp-L [extracellular_0] => ADP [cytosol_0] + Phosphate [cytosol_0] + H+ [cytosol_0] + ala-L-asp-L [cytosol_0]
   Genes: Photobacterium_sp._A22_bc66__testmultiplegenomes.RAST.CDS.5526

66. Transport of deoxycytidine extracellular
   H+ [extracellular_0] + Deoxycytidine [extracellular_0] <=> H+ [cytosol_0] + Deoxycytidine [cytosol_0]
   Genes: Photobacterium_sp._A22_bc66__testmultiplegenomes.RAST.CDS.4923 or Photobacterium_sp._A22_bc66__testmultiplegenomes.RAST.CDS.2651 or Photobacterium_sp._A22_bc66__testmultiplegenomes.RAST.CDS.3360 or Photobacterium_sp._A22_bc66__testmultiplegenomes.RAST.CDS.2421 or Photobacterium_sp._A22_bc66__testmultiplegenomes.RAST.CDS.4217 or Photobacterium_sp._A22_bc66__testmultiplegenomes.RAST.CDS.4216

67. melibiose transport in via symport
   H+ [extracellular_0] + Melibiose [extracellular_0] <=> H+ [cytosol_0] + Melibiose [cytosol_0]
   Genes: Photobacterium_sp._A22_bc66__testmultiplegenomes.RAST.CDS.4445 or Photobacterium_sp._A22_bc66__testmultiplegenomes.RAST.CDS.4810

68. Gly-Phe ABC transporters, EC 3.A.1.5.-
   H2O [cytosol_0] + ATP [cytosol_0] + Gly-Phe [extracellular_0] => ADP [cytosol_0] + Phosphate [cytosol_0] + H+ [cytosol_0] + Gly-Phe [cytosol_0]
   Genes: Photobacterium_sp._A22_bc66__testmultiplegenomes.RAST.CDS.5526

69. SERt2, EC 2.A.42.-.-
   L-Serine [extracellular_0] + H+ [extracellular_0] <=> L-Serine [cytosol_0] + H+ [cytosol_0]
   Genes: Photobacterium_sp._A22_bc66__testmultiplegenomes.RAST.CDS.5167 or Photobacterium_sp._A22_bc66__testmultiplegenomes.RAST.CDS.5166 or Photobacterium_sp._A22_bc66__testmultiplegenomes.RAST.CDS.1105 or Photobacterium_sp._A22_bc66__testmultiplegenomes.RAST.CDS.1552

70. L-carnitine outward transport (H+ antiport)
   H+ [extracellular_0] + Carnitine [extracellular_0] <=> H+ [cytosol_0] + Carnitine [cytosol_0]
   Genes: Photobacterium_sp._A22_bc66__testmultiplegenomes.RAST.CDS.1185 or Photobacterium_sp._A22_bc66__testmultiplegenomes.RAST.CDS.2386 or Photobacterium_sp._A22_bc66__testmultiplegenomes.RAST.CDS.509

71. D-xylose transport in via proton symport
   H+ [extracellular_0] + Xylose [extracellular_0] <=> H+ [cytosol_0] + Xylose [cytosol_0]
   Genes: Photobacterium_sp._A22_bc66__testmultiplegenomes.RAST.CDS.4452 or Photobacterium_sp._A22_bc66__testmultiplegenomes.RAST.CDS.4769

72. D methionine transport via ABC system, EC 7.4.2.j
   H2O [cytosol_0] + ATP [cytosol_0] + D-Methionine [extracellular_0] => ADP [cytosol_0] + Phosphate [cytosol_0] + H+ [cytosol_0] + D-Methionine [cytosol_0]
   Genes: Photobacterium_sp._A22_bc66__testmultiplegenomes.RAST.CDS.1029 and (Photobacterium_sp._A22_bc66__testmultiplegenomes.RAST.CDS.1031 or Photobacterium_sp._A22_bc66__testmultiplegenomes.RAST.CDS.1030)

73. Aspartate-H+ symport
   L-Aspartate [extracellular_0] + H+ [extracellular_0] <=> L-Aspartate [cytosol_0] + H+ [cytosol_0]
   Genes: Photobacterium_sp._A22_bc66__testmultiplegenomes.RAST.CDS.3422 or Photobacterium_sp._A22_bc66__testmultiplegenomes.RAST.CDS.2859 or Photobacterium_sp._A22_bc66__testmultiplegenomes.RAST.CDS.1461 or Photobacterium_sp._A22_bc66__testmultiplegenomes.RAST.CDS.2517

74. L-asparate transport via proton symport (3 H)
   L-Aspartate [extracellular_0] + 3 H+ [extracellular_0] => L-Aspartate [cytosol_0] + 3 H+ [cytosol_0]
   Genes: (Photobacterium_sp._A22_bc66__testmultiplegenomes.RAST.CDS.5158 or Photobacterium_sp._A22_bc66__testmultiplegenomes.RAST.CDS.2848) or Photobacterium_sp._A22_bc66__testmultiplegenomes.RAST.CDS.165

75. L-alanine transport in via proton symport
   L-Alanine [extracellular_0] + H+ [extracellular_0] <=> L-Alanine [cytosol_0] + H+ [cytosol_0]
   Genes: Photobacterium_sp._A22_bc66__testmultiplegenomes.RAST.CDS.1637 or Photobacterium_sp._A22_bc66__testmultiplegenomes.RAST.CDS.3433 or Photobacterium_sp._A22_bc66__testmultiplegenomes.RAST.CDS.2467 or Photobacterium_sp._A22_bc66__testmultiplegenomes.RAST.CDS.4018

76. Gly-Cys ABC transporters, EC 3.A.1.5.-
   H2O [cytosol_0] + ATP [cytosol_0] + Gly-Cys [extracellular_0] => ADP [cytosol_0] + Phosphate [cytosol_0] + H+ [cytosol_0] + Gly-Cys [cytosol_0]
   Genes: Photobacterium_sp._A22_bc66__testmultiplegenomes.RAST.CDS.2889 or Photobacterium_sp._A22_bc66__testmultiplegenomes.RAST.CDS.5526 or Photobacterium_sp._A22_bc66__testmultiplegenomes.RAST.CDS.2888

77. putrescine transport via ABC system, EC 3.6.3.31
   H2O [cytosol_0] + ATP [cytosol_0] + Putrescine [extracellular_0] => ADP [cytosol_0] + Phosphate [cytosol_0] + H+ [cytosol_0] + Putrescine [cytosol_0]
   Genes: Photobacterium_sp._A22_bc66__testmultiplegenomes.RAST.CDS.2159 or (Photobacterium_sp._A22_bc66__testmultiplegenomes.RAST.CDS.2157 or Photobacterium_sp._A22_bc66__testmultiplegenomes.RAST.CDS.2158) or Photobacterium_sp._A22_bc66__testmultiplegenomes.RAST.CDS.2161 or Photobacterium_sp._A22_bc66__testmultiplegenomes.RAST.CDS.2160

Subsystem: Transport